L-lysine biosynthesis via DAP pathway in Legionella parisiensis

Class: Amino-acid biosynthesis. Proteins placed by automatic annotation (unreviewed entries).

Sub-pathway: (S)-tetrahydrodipicolinate from L-aspartate
Step 2 of 4: aspartate-semialdehyde dehydrogenase (EC 1.2.1.11). Genes: asd2 (lpari_01660, A0A1E5JS43)
  L-aspartate 4-semialdehyde + phosphate + NADP(+) = 4-phospho-L-aspartate + NADPH + H(+) [RHEA:24284]
Step 3 of 4: 4-hydroxy-tetrahydrodipicolinate synthase (EC 4.3.3.7). Genes: dapA (lpari_00814, A0A1E5JUE1)
  L-aspartate 4-semialdehyde + pyruvate = (2S,4S)-4-hydroxy-2,3,4,5-tetrahydrodipicolinate + H2O + H(+) [RHEA:34171]
Step 4 of 4: 4-hydroxy-tetrahydrodipicolinate reductase (EC 1.17.1.8). Genes: dapB (lpari_01487, A0A1E5JSR6)
  (S)-2,3,4,5-tetrahydrodipicolinate + NADP(+) + H2O = (2S,4S)-4-hydroxy-2,3,4,5-tetrahydrodipicolinate + NADPH + H(+) [RHEA:35331]
  (S)-2,3,4,5-tetrahydrodipicolinate + NAD(+) + H2O = (2S,4S)-4-hydroxy-2,3,4,5-tetrahydrodipicolinate + NADH + H(+) [RHEA:35323]

Sub-pathway: LL-2,6-diaminopimelate from (S)-tetrahydrodipicolinate (succinylase route)
Step 1 of 3: 2,3,4,5-tetrahydropyridine-2,6-dicarboxylate N-succinyltransferase (EC 2.3.1.117). Genes: dapD_2 (lpari_02778, A0A1E5JPI2)
  (S)-2,3,4,5-tetrahydrodipicolinate + succinyl-CoA + H2O = (S)-2-succinylamino-6-oxoheptanedioate + CoA [RHEA:17325]
Step 3 of 3: succinyl-diaminopimelate desuccinylase (EC 3.5.1.18). Genes: dapE (lpari_02779, A0A1E5JPQ8)
  N-succinyl-(2S,6S)-2,6-diaminopimelate + H2O = (2S,6S)-2,6-diaminopimelate + succinate [RHEA:22608]

Sub-pathway: DL-2,6-diaminopimelate from LL-2,6-diaminopimelate
Step 1 of 1: diaminopimelate epimerase (EC 5.1.1.7). Genes: dapF (lpari_02332, A0A1E5JQ63)
  (2S,6S)-2,6-diaminopimelate = meso-2,6-diaminopimelate [RHEA:15393]

Sub-pathway: L-lysine from DL-2,6-diaminopimelate
Step 1 of 1: diaminopimelate decarboxylase (EC 4.1.1.20). Genes: lysA (lpari_03734, A0A1E5JL71)
  meso-2,6-diaminopimelate + H(+) = L-lysine + CO2 [RHEA:15101]

Not placed at a step:
Other members. Genes: lysC (lpari_03727, A0A1E5JL22)
